# Zeatin biosynthesis - Prosopis cineraria
KEGG pathway pcin00908
Organism: Prosopis cineraria (Eukaryotes > Plants > Eudicots > Pea family)
Derived from the reference map by orthology, which does not show that the pathway is active here.
Class: Metabolism > Metabolism of terpenoids and polyketides

Reactions
Dimethylallyl diphosphate + tRNA => tRNA containing 6-isopentenyladenosine. Dimethylallyl diphosphate + tRNA adenine <=> Diphosphate + tRNA containing 6-isopentenyladenosine (R01122, EC 2.5.1.75). Catalysed by tRNA dimethylallyltransferase: 129298676, 129313808, 129315310, 129315508.
UDP-glucose + cis-Zeatin => O-beta-D-Glucopyranosyl-cis-zeatin + UDP. UDP-glucose + cis-Zeatin <=> UDP + O-beta-D-Glucopyranosyl-cis-zeatin (R07260, EC 2.4.1.215). Catalysed by cis-zeatin O-glucosyltransferase: 129306025, 129286692.
Dimethylallyl diphosphate + AMP => N6-(delta2-Isopentenyl)-adenosine 5'-monophosphate. Dimethylallyl diphosphate + AMP <=> Diphosphate + N6-(delta2-Isopentenyl)-adenosine 5'-monophosphate (R04038, EC 2.5.1.27). Catalysed by adenylate dimethylallyltransferase (cytokinin synthase): 129306753, 129293825, 129309329, 129284570, 129311971, 129316052.
N6-(delta2-Isopentenyl)-adenosine 5'-monophosphate => trans-Zeatin riboside monophosphate. N6-(delta2-Isopentenyl)-adenosine 5'-monophosphate + [Reduced NADPH---hemoprotein reductase] + Oxygen <=> trans-Zeatin riboside monophosphate + [Oxidized NADPH---hemoprotein reductase] + H2O (R08055). Catalysed by cytokinin trans-hydroxylase: 129290692.
Dihydrozeatin + UDP-glucose => UDP + Dihydrozeatin-O-glucoside. Dihydrozeatin + UDP-glucose <=> Dihydrozeatin-O-glucoside + UDP (R08076, EC 2.4.1.-). Catalysed by UDP-glucosyltransferase 73C: 129305087, 129305363, 129305926, 129305927, 129308623, 129299998, 129304608, 129304850.
N6-(Delta2-Isopentenyl)-adenine => 3-Methyl-2-butenal + Adenine. N6-(Delta2-Isopentenyl)-adenine + H2O + Acceptor <=> Adenine + 3-Methyl-2-butenal + Reduced acceptor (R05708, EC 1.5.99.12). Catalysed by cytokinin dehydrogenase: 129303117, 129318233, 129305969, 129296063, 129309511, 129310126, 129313503, 129302220, 129302231.
Dimethylallyl diphosphate + ATP => Isopentenyladenosine-5'-triphosphate. Dimethylallyl diphosphate + ATP <=> Isopentenyladenosine-5'-triphosphate + Diphosphate (R08051, EC 2.5.1.112). Catalysed by adenylate dimethylallyltransferase (cytokinin synthase): 129306753, 129293825, 129309329, 129284570, 129311971, 129316052.
Isopentenyladenosine-5'-triphosphate => trans-Zeatin riboside triphosphate. Isopentenyladenosine-5'-triphosphate + [Reduced NADPH---hemoprotein reductase] + Oxygen <=> trans-Zeatin riboside triphosphate + [Oxidized NADPH---hemoprotein reductase] + H2O (R08053). Catalysed by cytokinin trans-hydroxylase: 129290692.
Isopentenyladenosine-5'-diphosphate => trans-Zeatin riboside diphosphate. Isopentenyladenosine-5'-diphosphate + [Reduced NADPH---hemoprotein reductase] + Oxygen <=> trans-Zeatin riboside diphosphate + [Oxidized NADPH---hemoprotein reductase] + H2O (R08054). Catalysed by cytokinin trans-hydroxylase: 129290692.
Dimethylallyl diphosphate + ADP => Isopentenyladenosine-5'-diphosphate. Dimethylallyl diphosphate + ADP <=> Isopentenyladenosine-5'-diphosphate + Diphosphate (R08052, EC 2.5.1.112). Catalysed by adenylate dimethylallyltransferase (cytokinin synthase): 129306753, 129293825, 129309329, 129284570, 129311971, 129316052.
